Glycerophospholipid metabolism in Thalassococcus halodurans

Class: Membrane lipid metabolism. Proteins placed by automatic annotation (unreviewed entries).

Member: glycerol-3-phosphate dehydrogenase [NAD(P)(+)] (EC 1.1.1.94); glycerol-3-phosphate dehydrogenase (NAD(+)) (EC 1.1.1.8). Genes: gpsA (SAMN04488045_2448, A0A1H5Z927)
  sn-glycerol 3-phosphate + NAD(+) = dihydroxyacetone phosphate + NADH + H(+) [RHEA:11092]
  sn-glycerol 3-phosphate + NADP(+) = dihydroxyacetone phosphate + NADPH + H(+) [RHEA:11096]
